Pathway: Phosphonate and phosphinate metabolism - Halomonas cupida
KEGG pathway hck00440
Organism: Halomonas cupida (Prokaryotes > Bacteria > other Gammaproteobacteria > Halomonas)
Genes are placed on KEGG's reference pathway by orthology. The organism may not use every step.
Class: Metabolism > Metabolism of other amino acids

[Reactions]
* Methylphosphonate => alpha-D-Ribose 1-methylphosphonate 5-triphosphate. ATP + Methylphosphonate <=> alpha-D-Ribose 1-methylphosphonate 5-triphosphate + Adenine (R10185, EC 2.7.8.37). Catalysed by alpha-D-ribose 1-methylphosphonate 5-triphosphate synthase subunit PhnL: MRB56_01995; alpha-D-ribose 1-methylphosphonate 5-triphosphate synthase subunit PhnI: MRB56_01980; alpha-D-ribose 1-methylphosphonate 5-triphosphate synthase subunit PhnH: phnH (MRB56_01975); alpha-D-ribose 1-methylphosphonate 5-triphosphate synthase subunit PhnG: phnG (MRB56_01970).
* alpha-D-Ribose 1-methylphosphonate 5-triphosphate => alpha-D-Ribose 1-methylphosphonate 5-phosphate. alpha-D-Ribose 1-methylphosphonate 5-triphosphate + H2O <=> alpha-D-Ribose 1-methylphosphonate 5-phosphate + Diphosphate (R10186, EC 3.6.1.63). Catalysed by alpha-D-ribose 1-methylphosphonate 5-triphosphate diphosphatase: MRB56_02000.
* alpha-D-Ribose 1-methylphosphonate 5-phosphate => Methane + alpha-D-Ribose 1,2-cyclic phosphate 5-phosphate. alpha-D-Ribose 1-methylphosphonate 5-phosphate + S-Adenosyl-L-methionine + Reduced acceptor <=> alpha-D-Ribose 1,2-cyclic phosphate 5-phosphate + Methane + L-Methionine + 5'-Deoxyadenosine + Acceptor (R10204, EC 4.7.1.1). Catalysed by alpha-D-ribose 1-methylphosphonate 5-phosphate C-P lyase: MRB56_01985.
* alpha-D-Ribose 1,2-cyclic phosphate 5-phosphate => D-Ribose 1,5-bisphosphate. alpha-D-Ribose 1,2-cyclic phosphate 5-phosphate + H2O <=> D-Ribose 1,5-bisphosphate (R10205, EC 3.1.4.55). Catalysed by phosphoribosyl 1,2-cyclic phosphate phosphodiesterase: phnP (MRB56_02010).
